FMN biosynthesis in Enterovirga aerilata

Class: Cofactor biosynthesis. Proteins placed by automatic annotation (unreviewed entries).

Sub-pathway: FMN from riboflavin (ATP route)
Step 1 of 1: riboflavin kinase (EC 2.7.1.26); FAD synthase (EC 2.7.7.2). Genes: HJG44_08810 (A0A849HY80)
  riboflavin + ATP = FMN + ADP + H(+) [RHEA:14357]
  FMN + ATP + H(+) = FAD + diphosphate [RHEA:17237]
